Phospholipid metabolism in Streptococcus oralis subsp. dentisani

Class: Lipid metabolism. Proteins placed by automatic annotation (unreviewed entries).

Member: acyl phosphate:glycerol-3-phosphate acyltransferase (EC 2.3.1.275). Genes: plsY (CYK16_05260, A0A2I1UF85)
  an acyl phosphate + sn-glycerol 3-phosphate = a 1-acyl-sn-glycero-3-phosphate + phosphate [RHEA:34075]
Member: phosphate acyltransferase (EC 2.3.1.274). Genes: plsX (CYK16_09435, A0A2I1UBZ3)
  a fatty acyl-[ACP] + phosphate = an acyl phosphate + holo-[ACP] [RHEA:42292]
